Fructose and mannose metabolism - Floricoccus penangensis
KEGG pathway fpen00051
Organism: Floricoccus penangensis (Prokaryotes > Bacteria > Bacilli > Floricoccus)
The steps and any description are KEGG's general ones. This genome's genes are matched to them by orthology.
Only part of this genome's gene assignments is listed here.
Class: Metabolism > Carbohydrate metabolism

[Reactions]
D-Fructose 6-phosphate <=> D-Mannose 6-phosphate. D-Mannose 6-phosphate <=> D-Fructose 6-phosphate (R00772, EC 5.3.1.8). Catalysed by mannose-6-phosphate isomerase: manA (KIW23_07710).
D-Fructose => D-Fructose 6-phosphate. ATP + D-Fructose <=> ADP + D-Fructose 6-phosphate (R00760, EC 2.7.1.4). Catalysed by fructokinase: KIW23_02450.
D-Fructose 6-phosphate => D-Fructose 1,6-bisphosphate. ATP + D-Fructose 6-phosphate <=> ADP + D-Fructose 1,6-bisphosphate (R00756, EC 2.7.1.11). Catalysed by 6-phosphofructokinase 1: pfkA (KIW23_06120).
D-Fructose 1,6-bisphosphate => D-Fructose 6-phosphate. D-Fructose 1,6-bisphosphate + H2O <=> D-Fructose 6-phosphate + Orthophosphate (R00762, EC 3.1.3.11). Catalysed by fructose-1,6-bisphosphatase III: KIW23_04540.
D-Glyceraldehyde 3-phosphate <=> Glycerone phosphate (R01015, EC 5.3.1.1). Catalysed by triosephosphate isomerase (TIM): tpiA (KIW23_08405).
D-Fructose 1-phosphate => D-Fructose 1,6-bisphosphate. ATP + D-Fructose 1-phosphate <=> ADP + D-Fructose 1,6-bisphosphate (R13203, EC 2.7.1.56). Catalysed by 1-phosphofructokinase: pfkB (KIW23_07615).
D-Fructose => D-Fructose 1-phosphate. Protein N(pi)-phospho-L-histidine + D-Fructose <=> Protein histidine + D-Fructose 1-phosphate (R03232, EC 2.7.1.202). Catalysed by fructose PTS system EIIBC or EIIC component: KIW23_07610.
D-Mannose => D-Mannose 6-phosphate. Protein N(pi)-phospho-L-histidine + D-Mannose <=> Protein histidine + D-Mannose 6-phosphate (R02630, EC 2.7.1.191). Catalysed by mannose PTS system EIIAB component: KIW23_07240; mannose PTS system EIIC component: KIW23_07245; mannose PTS system EIID component: KIW23_07250.
